Predicted complex CRKL-PLEK-RAPGEF1
Organism: Homo sapiens
Complex Portal accession: CPX-14996

Components:
- PLEK (Pleckstrin, UniProt P08567)
- CRKL (Crk-like protein, UniProt P46109)
- RAPGEF1 (Rap guanine nucleotide exchange factor 1, UniProt Q13905)

hu.MAP: huMAP3_03603.1
Evidence: machine learning method evidence used in automatic assertion (ECO:0008004)